5-phospho-alpha-D-ribose 1-diphosphate biosynthesis in Pseudidiomarina homiensis

Class: Metabolic intermediate biosynthesis. Proteins placed by automatic annotation (unreviewed entries).

Sub-pathway: 5-phospho-alpha-D-ribose 1-diphosphate from D-ribose 5-phosphate (route I)
Step 1 of 1: ribose-phosphate diphosphokinase (EC 2.7.6.1). Genes: prs (CWI70_04350, A0A432Y4V6)
  D-ribose 5-phosphate + ATP = 5-phospho-alpha-D-ribose 1-diphosphate + AMP + H(+) [RHEA:15609]

Not placed at a step:
Member: phosphopentomutase (EC 5.4.2.7). Genes: deoB (CWI70_12285, A0A432XST6)
  alpha-D-ribose 1-phosphate = D-ribose 5-phosphate [RHEA:18793]
  2-deoxy-alpha-D-ribose 1-phosphate = 2-deoxy-D-ribose 5-phosphate [RHEA:27658]
